Pathway: TNF signaling pathway - Microcebus murinus (gray mouse lemur)
KEGG pathway mmur04668
Organism: Microcebus murinus (gray mouse lemur) (Eukaryotes > Animals > Mammals > Primates)
Projected from a reference pathway through KEGG orthologs, so not all of it need apply to this organism.
Class: Environmental Information Processing > Signal transduction

Interactions and regulation (reference wiring, genes placed by orthology)
* Key: -> activation, -| inhibition, => induced expression, =| repressed expression, --- binding, -+- dissociation, ..> indirect effect, -/- lost interaction, ... state change.
* TNF -> TNFRSF1A
* TNFRSF1A -> TRADD
* TNFRSF1A -+- BAG4
* TRAF2/TRAF5 -> MAP3K7; MAP3K14; BIRC2/BIRC3
* BIRC2/BIRC3 ubiquitinates RIPK1
* RIPK1 -> IKBKG
* MAP3K7 phosphorylates MAP2K4/MAP2K7, MAP2K3/MAP2K6 and IKBKB
* MAP2K3/MAP2K6 phosphorylates MAPK13 group (MAPK13, MAPK14, MAPK11, MAPK12)
* MAPK13 group -> CEBPB
* MAPK13 group ..> RPS6KA5/RPS6KA4
* RPS6KA5/RPS6KA4 -> CREB1 group (CREB1, CREB3L2, CREB3L3, CREB3, CREB3L1, CREB3L4, ATF2, ATF4, CREB5, ATF6B)
* MAP2K4/MAP2K7 phosphorylates MAPK8/MAPK10/MAPK9
* MAPK8/MAPK10/MAPK9 ..> JUN/FOS
* MAPK8/MAPK10/MAPK9 -> ITCH (phosphorylation)
* ITCH -| CFLAR
* CFLAR -| CASP8/CASP10
* CASP8/CASP10 -> CASP7; CASP3/105880624 [CASP3]
* IKBKB phosphorylates NFKBIA
* NFKBIA -+- RELA/NFKB1
* RELA/NFKB1 => CFLAR
* MAP3K14 phosphorylates CHUK/105867131 [IKBKA]
* MAP3K5 -> MAP2K4/MAP2K7
* MAP3K8 -> MAP2K4/MAP2K7
* MAP3K8 phosphorylates MAP2K1
* MAP2K1 phosphorylates MAPK6/MAPK3/MAPK1
* MAPK6/MAPK3/MAPK1 ..> RPS6KA5/RPS6KA4
* RIPK1 --- RIPK3
* RIPK3 phosphorylates MLKL
* MLKL -> PGAM5
* RIPK1 -> FADD (phosphorylation)
* FADD -> CASP8/CASP10
* PGAM5 -> DNM1L (dephosphorylation)
* TNF/LTA -> TNFRSF1B
* TNFRSF1B -> TRAF2; DAB2IP
* TNFRSF1B -> IRF1 (indirect effect)
* TRAF2 -> PIK3CA group (PIK3CA, PIK3CB, PIK3CD, PIK3R2, PIK3R3, PIK3R1); MAP3K14; BIRC2/BIRC3
* MAP3K14 phosphorylates IKBKG group (IKBKG, IKBKB, CHUK, 105867131 [IKBKA])
* IKBKG group phosphorylates NFKBIA
* PIK3CA group ..> AKT1/AKT3/AKT2 (phosphorylation)
* BIRC2/BIRC3 -> RIPK1
* RIPK1 -> MAP2K3
* MAP2K3 phosphorylates MAPK13 group
* DAB2IP ..> MAPK8/MAPK10/MAPK9
* MAPK8/MAPK10/MAPK9 phosphorylates JUN
* IRF1 => IFNB1

Genes
* PIK3CA (105855821): phosphatidylinositol 4,5-bisphosphate 3-kinase catalytic subunit alpha isoform isoform X1 [K00922; EC 2.7.1.153]
* PIK3CB (105862660): phosphatidylinositol 4,5-bisphosphate 3-kinase catalytic subunit beta isoform isoform X1 [K00922; EC 2.7.1.153]
* PIK3CD (105886063): phosphatidylinositol 4,5-bisphosphate 3-kinase catalytic subunit delta isoform isoform X1 [K00922; EC 2.7.1.153]
* 105874563: matrix metalloproteinase-3 (stromelysin 1, progelatinase) [K01394; EC 3.4.24.17]
* MMP9 (105859286): matrix metalloproteinase-9 [K01403; EC 3.4.24.35]
* 105880624: caspase 3 [K02187; EC 3.4.22.56]
* CASP3 (105882502): caspase-3 isoform X2 [K02187; EC 3.4.22.56]
* FADD (105867530): FAS-associated death domain protein [K02373]
* NFKB1 (105874819): nuclear factor NF-kappa-B p105 subunit isoform X1 [K02580]
* PIK3R2 (105855026): phosphatidylinositol 3-kinase regulatory subunit beta [K02649]
* PIK3R3 (105877483): phosphatidylinositol 3-kinase regulatory subunit gamma isoform X1 [K02649]
* PIK3R1 (105881219): phosphatidylinositol 3-kinase regulatory subunit alpha isoform X1 [K02649]
* RIPK1 (105873484): receptor-interacting serine/threonine-protein kinase 1 [K02861; EC 2.7.11.1]
* TNF (105858137): tumor necrosis factor isoform X1 [K03156]
* TNFRSF1A (105869061): tumor necrosis factor receptor superfamily member 1A [K03158]
* TRADD (105859037): tumor necrosis factor receptor type 1-associated DEATH domain protein [K03171]
* TRAF1 (105875121): TNF receptor-associated factor 1 isoform X1 [K03172]
* TRAF2 (105882282): TNF receptor-associated factor 2 isoform X1 [K03173; EC 2.3.2.27]
* 105859313: TNF receptor-associated factor 3 [K03174]
* TRAF3 (105861087): TNF receptor-associated factor 3 isoform X1 [K03174]
* MAP2K1 (105868083): dual specificity mitogen-activated protein kinase kinase 1 [K04368; EC 2.7.12.2]
* MAPK6 (105870697): mitogen-activated protein kinase 1/3 [K04371; EC 2.7.11.24]
* MAPK3 (105871124): mitogen-activated protein kinase 3 [K04371; EC 2.7.11.24]
* MAPK1 (105877796): mitogen-activated protein kinase 1 [K04371; EC 2.7.11.24]
* ATF4 (105858535): cyclic AMP-dependent transcription factor ATF-4 [K04374]
* FOS (105858849): proto-oncogene c-Fos [K04379]
* FAS (105871657): tumor necrosis factor receptor superfamily member 6 [K04390]
* CASP7 (105875340): caspase-7 isoform X1 [K04397; EC 3.4.22.60]
* CASP8 (105856959): caspase-8 [K04398; EC 3.4.22.61]
* CASP10 (105856963): caspase 10 [K04400; EC 3.4.22.63]
* TAB1 (105858508): TGF-beta-activated kinase 1 and MAP3K7-binding protein 1 [K04403]
* TAB2 (105868645): TGF-beta-activated kinase 1 and MAP3K7-binding protein 2 [K04404]
* MAP3K8 (105884788): mitogen-activated protein kinase kinase kinase 8 isoform X1 [K04415; EC 2.7.11.25]
* MAP3K5 (105857227): mitogen-activated protein kinase kinase kinase 5 isoform X1 [K04426; EC 2.7.11.25]
* MAP3K7 (105863624): mitogen-activated protein kinase kinase kinase 7 isoform X1 [K04427; EC 2.7.11.25]
* MAP2K4 (105878202): dual specificity mitogen-activated protein kinase kinase 4 isoform X1 [K04430; EC 2.7.12.2]
* MAP2K7 (105885655): dual specificity mitogen-activated protein kinase kinase 7 isoform X1 [K04431; EC 2.7.12.2]
* MAP2K3 (105856318): dual specificity mitogen-activated protein kinase kinase 3 [K04432; EC 2.7.12.2]
* MAP2K6 (105861678): dual specificity mitogen-activated protein kinase kinase 6 isoform X1 [K04433; EC 2.7.12.2]
* MAPK8 (105860097): mitogen-activated protein kinase 8 isoform X1 [K04440; EC 2.7.11.24]
* MAPK10 (105864291): mitogen-activated protein kinase 8/9/10 (c-Jun N-terminal kinase) [K04440; EC 2.7.11.24]
* MAPK9 (105865754): mitogen-activated protein kinase 9 isoform X1 [K04440; EC 2.7.11.24]
* MAPK10 (105874790): mitogen-activated protein kinase 10 isoform X1 [K04440; EC 2.7.11.24]
* MAPK13 (105861389): mitogen-activated protein kinase 13 [K04441; EC 2.7.11.24]
* MAPK14 (105861390): mitogen-activated protein kinase 14 isoform X1 [K04441; EC 2.7.11.24]
* MAPK11 (105885016): mitogen-activated protein kinase 11 isoform X1 [K04441; EC 2.7.11.24]
* MAPK12 (105885017): mitogen-activated protein kinase 12 [K04441; EC 2.7.11.24]
* RPS6KA5 (105876284): ribosomal protein S6 kinase alpha-5 isoform X1 [K04445; EC 2.7.11.1]
* JUN (105882585): transcription factor AP-1 [K04448]
* ATF2 (105865052): LOW QUALITY PROTEIN: cyclic AMP-dependent transcription factor ATF-2 [K04450]
* AKT1 (105861093): RAC-alpha serine/threonine-protein kinase isoform X1 [K04456; EC 2.7.11.1]
* AKT3 (105863738): RAC-gamma serine/threonine-protein kinase isoform X1 [K04456; EC 2.7.11.1]
* AKT2 (105876768): RAC-beta serine/threonine-protein kinase isoform X1 [K04456; EC 2.7.11.1]
* MAP3K14 (105883589): mitogen-activated protein kinase kinase kinase 14 [K04466; EC 2.7.11.25]
* 105867131: inhibitor of nuclear factor kappa-B kinase subunit alpha [K04467; EC 2.7.11.10]
* CHUK (105873508): LOW QUALITY PROTEIN: inhibitor of nuclear factor kappa-B kinase subunit alpha [K04467; EC 2.7.11.10]
* IL1B (105859190): interleukin-1 beta [K04519]
* SOCS3 (105866738): suppressor of cytokine signaling 3 [K04696]
* CFLAR (105856964): CASP8 and FADD-like apoptosis regulator isoform X1 [K04724]
* XIAP (105860713): E3 ubiquitin-protein ligase XIAP isoform X1 [K04725; EC 2.3.2.27]
* NFKBIA (105855502): NF-kappa-B inhibitor alpha [K04734]
* RELA (105878531): transcription factor p65 isoform X1 [K04735]
* TNFRSF1B (105882708): tumor necrosis factor receptor superfamily member 1B [K05141]
* IL18R1 (105857845): interleukin 18 receptor 1 [K05173]
* IL6 (105875882): interleukin-6 [K05405]
* IFNB1 (105874210): interferon beta [K05415]
* LIF (105870921): leukemia inhibitory factor isoform X1 [K05419]
* CSF2 (105869943): granulocyte-macrophage colony-stimulating factor [K05427]
* IL15 (105881870): interleukin-15 [K05433]
* VEGFC (105874668): vascular endothelial growth factor C isoform X1 [K05449]
* VEGFD (105882414): vascular endothelial growth factor D isoform X1 [K05449]
* CSF1 (105864049): macrophage colony-stimulating factor 1 isoform X1 [K05453]
* LTA (105858138): lymphotoxin-alpha [K05468]
* CXCL1 (105860455): growth-regulated protein homolog gamma-like [K05505]
* CX3CL1 (105863892): fractalkine [K05508]
* ITCH (105865825): E3 ubiquitin-protein ligase Itchy homolog isoform X1 [K05632; EC 2.3.2.26]
* CREB1 (105864304): cyclic AMP-responsive element-binding protein 1 isoform X1 [K05870]
* JAG1 (105880047): protein jagged-1 [K06052]
* ADAM17 (105882940): disintegrin and metalloproteinase domain-containing protein 17 [K06059; EC 3.4.24.86]
* ICAM1 (105885597): intercellular adhesion molecule 1 [K06490]
* SELE (105881925): E-selectin [K06494]
* VCAM1 (105862250): vascular cell adhesion protein 1 [K06527]
* IKBKB (105878144): inhibitor of nuclear factor kappa-B kinase subunit beta isoform X1 [K07209; EC 2.7.11.10]
* IKBKG (105867816): NF-kappa-B essential modulator isoform X1 [K07210]
* MMP14 (105864715): matrix metalloproteinase-14 (membrane-inserted) [K07763; EC 3.4.24.80]
* CYLD (105871201): ubiquitin carboxyl-terminal hydrolase CYLD isoform X1 [K08601; EC 3.4.19.12]
* RIPK3 (105866618): receptor-interacting serine/threonine-protein kinase 3 isoform X1 [K08847; EC 2.7.11.1]
* MLKL (105875442): mixed lineage kinase domain-like protein [K08849; EC 2.7.11.1]
* JUNB (105885501): transcription factor jun-B [K09028]
* CREB5 (105855129): cyclic AMP-responsive element-binding protein 5 [K09047]
* CREB3L2 (105859108): cyclic AMP-responsive element-binding protein 3-like protein 2 [K09048]
* CREB3L3 (105873936): cyclic AMP-responsive element-binding protein 3-like protein 3 isoform X1 [K09048]
* CREB3 (105874305): cyclic AMP-responsive element-binding protein 3 [K09048]
* CREB3L1 (105885209): cyclic AMP-responsive element-binding protein 3-like protein 1 isoform X1 [K09048]
* CREB3L4 (105885942): cyclic AMP-responsive element-binding protein 3-like protein 4 [K09048]
* ATF6B (105858143): cyclic AMP-dependent transcription factor ATF-6 beta isoform X1 [K09049]
* BCL3 (105869503): B-cell lymphoma 3 protein isoform X1 [K09258]
* IRF1 (105869950): interferon regulatory factor 1 isoform X1 [K09444]
* BAG4 (105870397): LOW QUALITY PROTEIN: BAG family molecular chaperone regulator 4 [K09558]
* TRAF5 (105880516): LOW QUALITY PROTEIN: TNF receptor-associated factor 5 [K09849]
* CEBPB (105872281): CCAAT/enhancer binding protein (C/EBP), beta [K10048]
* NOD2 (105871197): nucleotide-binding oligomerization domain-containing protein 2 [K10165]
* TNFAIP3 (105862062): tumor necrosis factor alpha-induced protein 3 [K11859; EC 3.4.19.12]
* PTGS2 (105855505): prostaglandin G/H synthase 2 isoform X1 [K11987; EC 1.14.99.1]
* CCL5 (105882275): C-C motif chemokine 5 [K12499]
* CXCL10 (105859978): C-X-C motif chemokine 10 [K12671]
* TAB3 (105867133): TGF-beta-activated kinase 1 and MAP3K7-binding protein 3 [K12793]
* 105859340: C-C motif chemokine 2-like [K14624]
* CCL20 (105862890): C-C motif chemokine 20 isoform X1 [K14625]
* PGAM5 (105861817): serine/threonine-protein phosphatase PGAM5, mitochondrial isoform X1 [K15637; EC 3.1.3.16]
* BIRC2 (105874569): baculoviral IAP repeat-containing protein 2 isoform X1 [K16060]
* BIRC3 (105874570): baculoviral IAP repeat-containing protein 3 [K16060]
* EDN1 (105865255): endothelin-1 [K16366]
* RPS6KA4 (105878482): ribosomal protein S6 kinase alpha-4 isoform X1 [K16510; EC 2.7.11.1]
* DNM1L (105884879): dynamin-1-like protein isoform X1 [K17065; EC 3.6.5.5]
* DAB2IP (105875137): disabled homolog 2-interacting protein [K19901]
* FRMD8 (105878520): FERM domain-containing protein 8 [K23972]
